One subsystem of AGORA2 Corynebacterium jeddahense JCB, a genome-scale metabolic model of Corynebacterium jeddahense JCB, version 2.01: 23 reactions and 22 genes.

reaction | equation | compartment | EC | gene rule | PMID
alcohol dehydrogenase (ethanol) | Ethanol + NAD+ ⇌ Acetaldehyde + H+ + NADH | cytosol | 1.1.1.1, 1.1.1.71 | TY08_RS02435 | -
Aldehyde Dehydrogenase (Acetaldehyde, NAD) | Acetaldehyde + H2O + NAD+ → Acetate + 2 H+ + NADH | cytosol | 1.2.1.3, 1.2.1.5 | TY08_RS08320 | -
Enolase | D-Glycerate 2-phosphate ⇌ H2O + Phosphoenolpyruvate | cytosol | 4.2.1.11 | TY08_RS08250 | -
Pyruvate Kinase | ADP + H+ + Phosphoenolpyruvate → ATP + Pyruvate | cytosol | 2.7.1.40 | TY08_RS01120 | -
L-Lactate Dehydrogenase | L-lactate + NAD+ ⇌ H+ + NADH + Pyruvate | cytosol | 1.1.1.27 | TY08_RS08060 | -
glucose-1-phosphate adenylyltransferase | ATP + D-Glucose 1-phosphate + H+ → ADP alpha-D-glucoside(2-) + Diphosphate | cytosol | 2.7.7.27 | TY08_RS02815 and unknown gene | -
pyruvate dehydrogenase (dihydrolipoamide dehydrogenase) | dihydrolipoamide + NAD+ → H+ + lipoamide + NADH | cytosol | 1.8.1.4 | TY08_RS11310 or TY08_RS02275 | -
Phosphoenolpyruvate Carboxykinase (GTP) | GTP + Oxaloacetate → CO2 + GDP + Phosphoenolpyruvate | cytosol | 4.1.1.32 | TY08_RS03960 or TY08_RS04410 | -
Phosphofructokinase | ATP + D-Tagatose 6-phosphate → ADP + H+ + D-Tagatose 1,6-biphosphate | cytosol | 2.7.1.11 | TY08_RS05685 | -
Phosphoglycerate Mutase | D-Glycerate 2-phosphate ⇌ 3-Phospho-D-glycerate | cytosol | 5.4.2.1, 5.4.2.11, 5.4.2.12 | TY08_RS02530 or TY08_RS01395 | -
Phosphoglycerate Kinase | 3-Phospho-D-glycerate + ATP ⇌ 3-Phospho-D-glyceroyl phosphate + ADP | cytosol | 2.7.2.3 | TY08_RS00550 | -
Acylphosphatase | 3-Phospho-D-glyceroyl phosphate + H2O → 3-Phospho-D-glycerate + H+ + phosphate | cytosol | 3.6.1.7 | TY08_RS01485 | -
Glyceraldehyde-3-Phosphate Dehydrogenase | Glyceraldehyde 3-phosphate + NAD+ + phosphate ⇌ 3-Phospho-D-glyceroyl phosphate + H+ + NADH | cytosol | 1.2.1.12, 1.2.1.59 | TY08_RS00555 | -
D-Glyceraldehyde-3-phosphate:NADP+ oxidoreductase(phosphorylating) | Glyceraldehyde 3-phosphate + NADP+ + phosphate ⇌ 3-Phospho-D-glyceroyl phosphate + H+ + NADPH | cytosol | 1.2.1.13, 1.2.1.59 | TY08_RS02175 | -
Phosphoglucomutase | D-Glucose 1-phosphate ⇌ D-Glucose 6-phosphate | cytosol | 5.4.2.2, 5.4.2.5, 5.4.2.8 | TY08_RS00870 | -
alpha-D-Glucose 6-phosphate ketol-isomerase | D-Glucose 6-phosphate ⇌ beta-D-glucose 6-phosphate | cytosol | 5.3.1.9 | TY08_RS08110 | -
beta-D-Glucose 6-phosphate ketol-isomerase | beta-D-glucose 6-phosphate ⇌ D-Fructose 6-phosphate | cytosol | 5.3.1.9 | TY08_RS08110 | -
Phosphofructokinase | ATP + D-Fructose 6-phosphate → ADP + D-Fructose 1,6-bisphosphate + H+ | cytosol | 2.7.1.11 | TY08_RS05685 | -
Fructose-Bisphosphate Aldolase | D-Fructose 1,6-bisphosphate ⇌ Dihydroxyacetone phosphate + Glyceraldehyde 3-phosphate | cytosol | 4.1.2.13 | TY08_RS02470 | -
Triose-Phosphate Isomerase | Dihydroxyacetone phosphate ⇌ Glyceraldehyde 3-phosphate | cytosol | 5.3.1.1 | TY08_RS00545 | -
Fructose-Bisphosphatase | D-Fructose 1,6-bisphosphate + H2O → D-Fructose 6-phosphate + phosphate | cytosol | 3.1.3.11 | TY08_RS04790 | -
Glucose-6-Phosphate Isomerase | D-Glucose 6-phosphate ⇌ D-Fructose 6-phosphate | cytosol | 5.3.1.9 | TY08_RS08110 | -
D-Glyceraldehyde:NAD+ Oxidoreductase Ec:1.2.1.3 | D-Glyceraldehyde + H2O + NAD+ ⇌ D-glycerate + 2 H+ + NADH | cytosol | 1.2.1.3 | TY08_RS08320 | -

Subsystem: Glycolysis/gluconeogenesis